# Glycerophospholipid metabolism - Mycobacteroides saopaulense
KEGG pathway msao00564
Organism: Mycobacteroides saopaulense (Prokaryotes > Bacteria > Actinomycetota > Mycobacteroides)
Projected from a reference pathway through KEGG orthologs, so not all of it need apply to this organism.
Class: Metabolism > Lipid metabolism

Phosphatidylethanolamine (PE) biosynthesis, PA => PS => PE (module M00093, complete in this genome)
1. Phosphatidate => CDP-diacylglycerol. CTP + Phosphatidate <=> Diphosphate + CDP-diacylglycerol (R01799, EC 2.7.7.41). Catalysed by phosphatidate cytidylyltransferase: MYCSP_14510.
2. CDP-diacylglycerol => Phosphatidylserine. CDP-diacylglycerol + L-Serine <=> CMP + Phosphatidylserine (R01800, EC 2.7.8.8). Catalysed by CDP-diacylglycerol---serine O-phosphatidyltransferase: MYCSP_02750.
3. Phosphatidylserine => Phosphatidylethanolamine. Phosphatidylserine <=> Phosphatidylethanolamine + CO2 (R02055, EC 4.1.1.65). Catalysed by phosphatidylserine decarboxylase: MYCSP_02755.

Further reactions
  1,2-Diacyl-sn-glycerol => Phosphatidate. ATP + 1,2-Diacyl-sn-glycerol <=> ADP + Phosphatidate (R02240, EC 2.7.1.107). Catalysed by diacylglycerol kinase (ATP): MYCSP_17965.
  sn-Glycero-3-phosphocholine => sn-Glycerol 3-phosphate + Choline. sn-Glycero-3-phosphocholine + H2O <=> Choline + sn-Glycerol 3-phosphate (R01030, EC 3.1.4.46). Catalysed by glycerophosphoryl diester phosphodiesterase: MYCSP_00575, MYCSP_02440.
  sn-Glycerol 3-phosphate <=> Glycerone phosphate. sn-Glycerol 3-phosphate + NAD+ <=> Glycerone phosphate + NADH + H+ (R00842, EC 1.1.1.94). Catalysed by glycerol-3-phosphate dehydrogenase (NAD(P)+): MYCSP_18175, MYCSP_14980.
  1-Acyl-sn-glycerol 3-phosphate => Phosphatidate. Phosphatidate + CoA <=> 1-Acyl-sn-glycerol 3-phosphate + Acyl-CoA (R02241, EC 2.3.1.51). Catalysed by 1-acyl-sn-glycerol-3-phosphate acyltransferase: MYCSP_08710.
  sn-Glycerol 3-phosphate <=> Glycerone phosphate. sn-Glycerol 3-phosphate + NADP+ <=> Glycerone phosphate + NADPH + H+ (R00844, EC 1.1.1.94). Catalysed by glycerol-3-phosphate dehydrogenase (NAD(P)+): MYCSP_18175, MYCSP_14980.
  sn-Glycerol 3-phosphate <=> Glycerone phosphate. sn-Glycerol 3-phosphate + FAD <=> Glycerone phosphate + FADH2 (R00848, EC 1.1.5.3). Catalysed by glycerol-3-phosphate dehydrogenase: MYCSP_01700, MYCSP_17950, MYCSP_16840.
  Ethanolamine <=> Acetaldehyde. Ethanolamine <=> Acetaldehyde + Ammonia (R00749, EC 4.3.1.7). Catalysed by ethanolamine ammonia-lyase large subunit: MYCSP_17675, MYCSP_12415; ethanolamine ammonia-lyase small subunit: MYCSP_17670, MYCSP_12410.
  sn-Glycero-3-phosphoethanolamine => Ethanolamine + sn-Glycerol 3-phosphate. sn-Glycero-3-phosphoethanolamine + H2O <=> Ethanolamine + sn-Glycerol 3-phosphate (R01470, EC 3.1.4.46). Catalysed by glycerophosphoryl diester phosphodiesterase: MYCSP_00575, MYCSP_02440.
  CDP-diacylglycerol => Phosphatidylglycerophosphate. CDP-diacylglycerol + sn-Glycerol 3-phosphate <=> CMP + Phosphatidylglycerophosphate (R01801, EC 2.7.8.5). Catalysed by CDP-diacylglycerol---glycerol-3-phosphate 3-phosphatidyltransferase: MYCSP_13900.
  CDP-diacylglycerol + Phosphatidylglycerol => Cardiolipin. Phosphatidylglycerol + CDP-diacylglycerol <=> Cardiolipin + CMP (R02030, EC 2.7.8.41). Catalysed by cardiolipin synthase (CMP-forming): MYCSP_10990.

Modules complete in this genome
  Phosphatidylethanolamine (PE) biosynthesis, PA => PS => PE (M00093)
